# TNFRSF6B
Organism: Homo sapiens

Predicted complexes listed under this subunit:
- TNFRSF6B, FBXO3 [hu.MAP3]
- TNFRSF6B, S100A5 [hu.MAP3]
- SELENOF, TNFRSF6B [hu.MAP3]
- TNFRSF6B, ASTL, JMJD8, CDHR5 [hu.MAP3]
- TNFRSF6B, ASTL, PRSS48, JMJD8, CDHR5, A4GNT [hu.MAP3]